UMP biosynthesis via salvage pathway in Moschus moschiferus

Class: Pyrimidine metabolism. Proteins placed by automatic annotation (unreviewed entries).

Sub-pathway: UMP from uridine
Step 1 of 1: uridine/cytidine kinase (EC 2.7.1.48). Genes: UCK1 (A0A8C6D6I2), UCK2 (A0A8C6E944), UCKL1 (A0A8C6FZS4)
  uridine + ATP = UMP + ADP + H(+) [RHEA:16825]
  cytidine + ATP = CMP + ADP + H(+) [RHEA:24674]

Sub-pathway: uracil from uridine (phosphorylase route)
Step 1 of 1: uridine phosphorylase (EC 2.4.2.3); pyrimidine-nucleoside phosphorylase (EC 2.4.2.2). Genes: UPP1 (A0A8C6E9V9)
  uridine + phosphate = alpha-D-ribose 1-phosphate + uracil [RHEA:24388]
Step 1 of 1: uridine phosphorylase (EC 2.4.2.3); pyrimidine-nucleoside phosphorylase (EC 2.4.2.2). Genes: UPP2 (A0A8C6G3D1)
  uridine + phosphate = alpha-D-ribose 1-phosphate + uracil [RHEA:24388]
  2'-deoxyuridine + phosphate = 2-deoxy-alpha-D-ribose 1-phosphate + uracil [RHEA:22824]
